EMBL GEMs Spirosoma luteum DSM 19990: Pyrimidine metabolism
Organism: Spirosoma luteum DSM 19990
3 reactions and 2 genes.
The model file names no subsystems; reactions are grouped by the subsystem or pathway that their identifiers have in BiGG, VMH, KEGG or MetaCyc, so a group may be only a fragment of its pathway.

- DCMP + H+ + H2O <=> DUMP + Ammonium in the cytosol. DCMP deaminase (EC 3.5.4.12), encoded by WP_018620844.1.
- Cytidine + ITP => CMP + H+ + IDP in the cytosol. ITP:cytidine 5'-phosphotransferase (EC 2.7.1.48), encoded by WP_018621882.1.
- ITP + Uridine => H+ + IDP + UMP in the cytosol. Uridine kinase (ITP:Uridine) (EC 2.7.1.48), encoded by WP_018621882.1.